Pathway: Adherens junction - Hemicordylus capensis (graceful crag lizard)
KEGG pathway hcg04520
Organism: Hemicordylus capensis (graceful crag lizard) (Eukaryotes > Animals > Reptiles > Squamata)
Projected from a reference pathway through KEGG orthologs, so not all of it need apply to this organism.
Class: Cellular Processes > Cellular community - eukaryotes

Interactions and regulation (reference wiring, genes placed by orthology):
  NECTIN1 group (NECTIN1, NECTIN2, NECTIN3, NECTIN4) binds NECTIN1 group.
  NECTIN1 group activates PARD3.
  NECTIN1 group acts indirectly on SRC.
  SRC activates FARP2 by phosphorylation.
  SRC acts indirectly on RAC1 group (RAC1, RAC2, RAC3, 128343025 [RAC1]).
  FARP2 activates CDC42.
  CDC42 activates WASL, WAS and IQGAP1.
  CDC42 acts indirectly on RAC1 group.
  WASL activates ACTB group (ACTB, ACTG1, 128334753 [ACTB_G1], 128334754 [ACTB_G1], 128334943 [ACTB_G1], 128335037 [ACTB_G1], 128335041 [ACTB_G1], 128335052 [ACTB_G1], 128335063 [ACTB_G1]).
  ACTB group binds ACTN1/ACTN4, VCL, TJP1 and CTNNA2/CTNNA1/CTNNA3.
  ACTN1/ACTN4 binds LMO7 and SSX2IP/128345920 [SSX2IP].
  LMO7 binds AFDN.
  AFDN binds NECTIN1 group.
  AFDN activates ACTB group.
  SSX2IP/128345920 [SSX2IP] binds AFDN.
  CTNNA2/CTNNA1/CTNNA3 binds ACTN1/ACTN4, VCL and CTNNB1.
  VCL binds SORBS1.
  SORBS1 binds AFDN.
  WAS activates ACTB group.
  IQGAP1 activates ACTB group.
  RAC1 group activates IQGAP1 and the complex of WASF2 group (WASF2, WASF1, WASF3, 128335288 [WASF3]) + BAIAP2/128330228 [BAIAP2].
  The complex of WASF2 group + BAIAP2/128330228 [BAIAP2] activates ACTB group.
  CTNND1 activates CDC42 group (RAC1, CDC42, RAC2, RAC3, 128343025 [RAC1]).
  CDC42 group inhibits IQGAP1.
  ACP1 activates CTNNB1 by dephosphorylation.
  PTPRM activates CTNNB1 and CTNND1 by dephosphorylation.
  128334618 [CDH1] binds 128334618 [CDH1] and CTNNB1.
  CSNK2A1 group (CSNK2A1, CSNK2A2, CSNK2B, 128323891 [CSNK2A]) activates CTNNB1 by phosphorylation.
  RHOA/128346925 [RHOA] activates ACTB group.
  PTPRB activates CTNNB1 by dephosphorylation.
  PTPRF activates CTNNB1 by dephosphorylation.
  PTPN1 activates CTNNB1 by dephosphorylation.
  PTPN6 activates CTNND1 by dephosphorylation.
  PTPRJ activates CTNND1 by dephosphorylation.
  CTNND1 inhibits RHOA/128346925 [RHOA].
  TCF7 group (TCF7, TCF7L1, TCF7L2, LEF1) binds CTNNB1.
  IGF1R inhibits CTNNB1 by phosphorylation.
  CTNNB1 activates CTNNB1.
  128334618 [CDH1] dissociates from 128334618 [CDH1] and CTNNB1.
  IQGAP1 inhibits CTNNB1.
  SRC inhibits CTNNB1 by phosphorylation.
  YES1 inhibits CTNND1 by phosphorylation.
  YES1 activates FGR/FYN and FER/128337415 [FER] by phosphorylation.
  FER/128337415 [FER] inhibits CTNNB1 and CTNND1 by phosphorylation.
  FGR/FYN inhibits CTNNB1 and CTNND1 by phosphorylation.
  CTNNA2/CTNNA1/CTNNA3 dissociates from CTNNB1 and ACTB group.
  CTNNA2/CTNNA1/CTNNA3 binds TJP1 and AFDN.
  ACTB group binds AFDN.
  CDH5 binds CDH5.
  CDH5 binds CTNNB1.
  CTNNB1 binds CCM2.
  CCM2 binds PDCD10 and SMURF1/SMURF2.
  SMURF1/SMURF2 inhibits RHOA/128346925 [RHOA] by ubiquitination.
  RHOA/128346925 [RHOA] activates ROCK1/ROCK2.
  ROCK1/ROCK2 activates MYL2 group (MYL2, MYL5, MYL7, MYL9, MYL10, MYL12B, MYL11) by phosphorylation.
  MET inhibits CTNND1 and CTNNB1 by phosphorylation.
  EGFR/ERBB2 inhibits CTNND1 and CTNNB1 by phosphorylation.
  EGFR/ERBB2 acts indirectly on MAPK3/MAPK1.
  MAPK3/MAPK1 acts indirectly on SNAI2.
  FGFR1 acts indirectly on SNAI1.
  TGFBR2/TGFBR1/128323669 [TGFBR2] acts indirectly on SNAI1 and the complex of SMAD4/128337022 [SMAD4] + SMAD3.
  KRIT1 binds CCM2 and RAP1A/RAP1B.
  RAP1A/RAP1B binds RADIL.
  ARHGAP29 inhibits RHOA/128346925 [RHOA].
  MAP3K7 activates NLK/128330614 [NLK] by phosphorylation.

Genes:
  CTNNB1 (128329442): catenin beta-1 [K02105]
  TCF7 (128344517): transcription factor 7 isoform X1 [K02620]
  128323891: casein kinase II subunit alpha-like [K03097; EC 2.7.11.1]
  CSNK2A1 (128323932): casein kinase II subunit alpha isoform X1 [K03097; EC 2.7.11.1]
  CSNK2A2 (128334332): casein kinase II subunit alpha' [K03097; EC 2.7.11.1]
  CSNK2B (128345276): casein kinase II subunit beta isoform X1 [K03115]
  PARD3 (128329835): partitioning defective protein 3 [K04237]
  RAP1A (128325184): ras-related protein Rap-1A [K04353]
  EGFR (128329427): epidermal growth factor receptor isoform X1 [K04361; EC 2.7.10.1]
  FGFR1 (128333755): fibroblast growth factor receptor 1 isoform X1 [K04362; EC 2.7.10.1]
  MAPK3 (128332006): mitogen-activated protein kinase 3 isoform X1 [K04371; EC 2.7.11.24]
  MAPK1 (128337970): mitogen-activated protein kinase 1 [K04371; EC 2.7.11.24]
  128323669: TGF-beta receptor type-2-like isoform X1 [K04388; EC 2.7.11.30]
  TGFBR2 (128330376): TGF-beta receptor type-2 isoform X1 [K04388; EC 2.7.11.30]
  RAC1 (128336396): ras-related C3 botulinum toxin substrate 1 [K04392]
  128343025: ras-related C3 botulinum toxin substrate 1-like [K04392]
  CDC42 (128338410): cell division control protein 42 homolog isoform X1 [K04393]
  MAP3K7 (128341198): mitogen-activated protein kinase kinase kinase 7 isoform X1 [K04427; EC 2.7.11.25]
  128330614: serine/threonine-protein kinase NLK2-like [K04468; EC 2.7.11.24]
  NLK (128336053): serine/threonine-protein kinase NLK isoform X1 [K04468; EC 2.7.11.24]
  TCF7L1 (128333530): transcription factor 7-like 1 [K04490]
  TCF7L2 (128350353): transcription factor 7-like 2 isoform X1 [K04491]
  LEF1 (128326173): lymphoid enhancer-binding factor 1 isoform X1 [K04492]
  EP300 (128327102): histone acetyltransferase p300 [K04498; EC 2.3.1.48]
  CREBBP (128336393): CREB-binding protein isoform X1 [K04498; EC 2.3.1.48]
  128337022: mothers against decapentaplegic homolog 4-like isoform X1 [K04501]
  SMAD4 (128343525): mothers against decapentaplegic homolog 4 isoform X1 [K04501]
  RHOA (128345307): transforming protein RhoA [K04513]
  128346925: transforming protein RhoA-like [K04513]
  ROCK1 (128321969): rho-associated protein kinase 1 [K04514; EC 2.7.11.39]
  INSR (128343152): insulin receptor [K04527; EC 2.7.10.1]
  TGFBR1 (128329030): TGF-beta receptor type-1 [K04674; EC 2.7.11.30]
  SMURF1 (128336483): E3 ubiquitin-protein ligase SMURF1 isoform X1 [K04678; EC 2.3.2.26]
  SMURF2 (128345072): E3 ubiquitin-protein ligase SMURF2 isoform X1 [K04678; EC 2.3.2.26]
  ERBB2 (128330528): receptor tyrosine-protein kinase erbB-2 isoform X1 [K05083; EC 2.7.10.1]
  IGF1R (128334748): insulin-like growth factor 1 receptor isoform X1 [K05087; EC 2.7.10.1]
  MET (128326781): hepatocyte growth factor receptor isoform X1 [K05099; EC 2.7.10.1]
  128330228: brain-specific angiogenesis inhibitor 1-associated protein 2-like isoform X1 [K05627]
  BAIAP2 (128345284): brain-specific angiogenesis inhibitor 1-associated protein 2 isoform X1 [K05627]
  128334618: B-cadherin-like [K05689]
  CTNND1 (128337169): catenin (cadherin-associated protein), delta 1 [K05690]
  CTNNA2 (128327778): catenin alpha [K05691]
  CTNNA1 (128340146): catenin alpha [K05691]
  CTNNA3 (128350085): catenin alpha [K05691]
  128334753: actin, cytoplasmic type 5-like [K05692]
  128334754: actin, clone 302-like [K05692]
  128334943: actin, cytoplasmic type 5-like [K05692]
  128335037: actin, cytoplasmic type 5-like [K05692]
  128335041: actin, clone 302-like [K05692]
  128335052: actin, cytoplasmic type 5-like [K05692]
  128335063: actin, cytoplasmic type 5-like [K05692]
  ACTB (128336777): actin, cytoplasmic 1 [K05692]
  ACTG1 (128342805): actin, cytoplasmic 2 [K05692]
  PTPRM (128322229): receptor-type tyrosine-protein phosphatase mu isoform X1 [K05693; EC 3.1.3.48]
  PTPRB (128328260): receptor-type tyrosine-protein phosphatase beta isoform X1 [K05694; EC 3.1.3.48]
  PTPRF (128322785): receptor-type tyrosine-protein phosphatase F isoform X1 [K05695; EC 3.1.3.48]
  PTPN1 (128323810): tyrosine-protein phosphatase non-receptor type 1 isoform X1 [K05696; EC 3.1.3.48]
  PTPN6 (128342818): tyrosine-protein phosphatase non-receptor type 6 [K05697; EC 3.1.3.48]
  PTPRJ (128337223): receptor-type tyrosine-protein phosphatase eta [K05698; EC 3.1.3.48]
  ACTN1 (128330271): alpha-actinin-1 isoform X1 [K05699]
  ACTN4 (128332956): alpha-actinin-4 isoform X1 [K05699]
  VCL (128349738): vinculin isoform X1 [K05700]
  TJP1 (128334764): tight junction protein 1 [K05701]
  AFDN (128345134): afadin [K05702]
  FGR (128332707): tyrosine-protein kinase Fgr isoform X1 [K05703; EC 2.7.10.2]
  FYN (128349676): tyrosine-protein kinase Fyn isoform X1 [K05703; EC 2.7.10.2]
  SRC (128323716): proto-oncogene tyrosine-protein kinase Src isoform X1 [K05704; EC 2.7.10.2]
  YES1 (128322161): tyrosine-protein kinase Yes isoform X1 [K05705; EC 2.7.10.2]
  SNAI2 (128352860): snail 2 [K05706]
  SNAI1 (128353013): snail 1 [K05707]
  WAS (128343986): actin nucleation-promoting factor WAS [K05747]
  WASF2 (128333197): WAS protein family, member 2 [K05748]
  WASF1 (128346996): WAS protein family, member 1 [K05753]
  NECTIN1 (128333722): nectin-1 isoform X1 [K06081]
  FARP2 (128348932): FERM, RhoGEF and pleckstrin domain protein 2 [K06082]
  128335288: WAS protein family, member 3 [K06083]
  WASF3 (128349734): WAS protein family, member 3 [K06083]
  LMO7 (128349678): F-box protein 20 [K06084]
  SSX2IP (128323499): synovial sarcoma, X breakpoint 2 interacting protein [K06085]
  128345920: synovial sarcoma, X breakpoint 2 interacting protein [K06085]
  SORBS1 (128349885): sorbin and SH3 domain containing protein 1 [K06086]
  NECTIN2 (128332584): nectin-2 isoform X1 [K06531]
  CDH5 (128334616): cadherin-5 [K06533]
  NECTIN3 (128349417): nectin-3 isoform X1 [K06592]
  NECTIN4 (128337574): poliovirus receptor-related 4 [K06593]
  RAP1B (128327323): ras-related protein Rap-1b isoform X1 [K07836]
  RAC2 (128326143): ras-related C3 botulinum toxin substrate 2 isoform X1 [K07860]
  RAC3 (128344426): ras-related C3 botulinum toxin substrate 3 [K07861]
  128337415: tyrosine-protein kinase Fer-like [K08889; EC 2.7.10.2]
  FER (128345180): tyrosine-protein kinase Fer isoform X1 [K08889; EC 2.7.10.2]
  MYL2 (128338183): myosin regulatory light chain 2, ventricular/cardiac muscle isoform isoform X1 [K10351]
  MYL5 (128342770): myosin regulatory light chain 5 [K12753]
  MYL7 (128333932): myosin regulatory light chain 7 [K12754]
  MYL9 (128324068): myosin regulatory light polypeptide 9 [K12755]
  MYL10 (128336211): myosin regulatory light chain 10 [K12756]
  MYL12B (128322309): myosin regulatory light chain 12B isoform X1 [K12757]
  MYL11 (128330627): myosin regulatory light chain 11 [K12758]
  ACP1 (128340670): low molecular weight phosphotyrosine protein phosphatase isoform X1 [K14394; EC 3.1.3.2, 3.1.3.48]
  IQGAP1 (128334800): ras GTPase-activating-like protein IQGAP1 isoform X1 [K16848]
  ROCK2 (128340480): rho-associated protein kinase 2 isoform X1 [K17388; EC 2.7.11.39]
  KRIT1 (128330078): Krev interaction trapped protein 1 [K17705]
  PDCD10 (128349874): programmed cell death protein 10 [K18269]
  ARHGAP29 (128324539): rho GTPase-activating protein 29 [K20644]
  SMAD3 (128335215): mothers against decapentaplegic homolog 3 isoform X1 [K23605]
  WASL (128327262): actin nucleation-promoting factor WASL isoform X1 [K23612]
  CCM2 (128330155): cerebral cavernous malformations 2 [K26416]
  RADIL (128336479): Ras-associating and dilute domain-containing protein [K26418]
